A KEGG organism pathway
Organism: Trichogramma pretiosum (Eukaryotes > Animals > Insects > Hymenoptera)
Projected from a reference pathway through KEGG orthologs, so not all of it need apply to this organism.

[Interactions and regulation (reference wiring, genes placed by orthology)]
- ptc inhibits smo.
- 106647995 [BOI] binds ptc.
- Su(fu) binds ci.
- cos binds ci, fu, Pka-C1/106650227 [PKA], gish/106648948 [CSNK1A]/106656594 [CSNK1E] and 106657507 [GSK3B].
- 106657507 [GSK3B] activates ci by phosphorylation.
- gish/106648948 [CSNK1A]/106656594 [CSNK1E] activates ci by phosphorylation.
- Pka-C1/106650227 [PKA] activates ci by phosphorylation.
- Smurf activates ptc.
- fu inhibits Su(fu).
- fu activates cos and ci by phosphorylation.
- Su(fu) inhibits ci.
- cos binds smo.
- gish/106648948 [CSNK1A]/106656594 [CSNK1E] activates smo by phosphorylation.
- Pka-C1/106650227 [PKA] activates smo by phosphorylation.
- Gprk2 activates smo by phosphorylation.
- The complex of slmb + Cul1 + SkpA group (SkpA, 111693248 [SKP1], 111693284 [SKP1], 111693285 [SKP1], 111693220 [SKP1], 106655567 [SKP1], 106655568 [SKP1], 106654121 [SKP1], 106654235 [SKP1], 106654752 [SKP1], 106655286 [SKP1], 106655287 [SKP1], 106655288 [SKP1], 106655565 [SKP1], 106655985 [SKP1], 106656073 [SKP1], 106656153 [SKP1], 106656340 [SKP1], 106657892 [SKP1], 111694590 [SKP1]) + Roc1a ubiquitinates ci.
- ci represses expression of rdx group (rdx, 106648953 [SPOP], 106653006 [SPOP], 106652996 [SPOP], 111694050 [SPOP], 106654587 [SPOP], 111694123 [SPOP], 111693292 [SPOP], 111693293 [SPOP], 106659989 [SPOP], 111693702 [SPOP], 111693582 [SPOP], 111693365 [SPOP], 111693366 [SPOP], 111693369 [SPOP], 106651774 [SPOP], 106651791 [SPOP], 106659495 [SPOP], 106651926 [SPOP], 106659635 [SPOP], 106659686 [SPOP], 106659687 [SPOP], 106659688 [SPOP], 106659689 [SPOP], 106659722 [SPOP], 106659723 [SPOP], 106659729 [SPOP], 106659852 [SPOP], 106659916 [SPOP], 106659933 [SPOP], 106659998 [SPOP], 106652347 [SPOP], 106652391 [SPOP], 106652408 [SPOP], 106652995 [SPOP], 106653000 [SPOP], 106653002 [SPOP], 106653003 [SPOP], 106653004 [SPOP], 106653110 [SPOP], 106653712 [SPOP], 106654413 [SPOP], 106654443 [SPOP], 106654588 [SPOP], 106654943 [SPOP], 106655018 [SPOP], 106655019 [SPOP], 106655782 [SPOP], 106655796 [SPOP], 106655849 [SPOP], 106655858 [SPOP], 106656131 [SPOP], 106656440 [SPOP], 106656599 [SPOP], 106657077 [SPOP], 106650061 [SPOP], 106657635 [SPOP], 106650703 [SPOP], 106658117 [SPOP], 106650885 [SPOP], 106651238 [SPOP], 111694472 [SPOP], 111694480 [SPOP], 111694629 [SPOP], 111694635 [SPOP]), ptc, 106651299 [BMP4] and 106658288 [EN]/106658289 [EN].
- The complex of Cul3 + rdx group ubiquitinates ci.
- ci induces expression of rdx group, ptc, 106651299 [BMP4] and 106658288 [EN]/106658289 [EN].

[Genes]
- ptc (106651898): protein patched [K06225]
- smo (106657408): protein smoothened [K06226]
- cos (106652608): kinesin-like protein costa [K06227]
- fu (106652096): serine/threonine-protein kinase fused isoform X1 [K06228; EC 2.7.11.1]
- Pka-C1 (106652108): cAMP-dependent protein kinase catalytic subunit [K04345; EC 2.7.11.11]
- 106650227: cAMP-dependent protein kinase catalytic subunit beta-like [K04345; EC 2.7.11.11]
- 106648948: casein kinase I-like isoform X1 [K08957; EC 2.7.11.1]
- gish (106648388): casein kinase I isoform X1 [K08958; EC 2.7.11.1]
- 106656594: casein kinase I-like [K08960; EC 2.7.11.1]
- 106657507: glycogen synthase kinase-3 beta isoform X3 [K03083; EC 2.7.11.26]
- ci (106654069): transcriptional activator cubitus interruptus [K16799]
- Su(fu) (106648805): suppressor of fused homolog [K06229]
- slmb (106658447): beta-TrCP isoform X1 [K03362]
- Cul1 (106658241): cullin-1 [K03347]
- 111693248: E3 ubiquitin ligase complex SCF subunit sconC-like [K03094]
- 111693284: S-phase kinase-associated protein 1-like [K03094]
- 111693285: S-phase kinase-associated protein 1-like [K03094]
- 111693220: E3 ubiquitin ligase complex SCF subunit sconC-like [K03094]
- 106655567: S-phase kinase-associated protein 1-like [K03094]
- 106655568: S-phase kinase-associated protein 1-like [K03094]
- SkpA (106651886): S-phase kinase-associated protein 1-like [K03094]
- 106654121: S-phase kinase-associated protein 1-like [K03094]
- 106654235: S-phase kinase-associated protein 1-like [K03094]
- 106654752: S-phase kinase-associated protein 1-like [K03094]
- 106655286: S-phase kinase-associated protein 1-like [K03094]
- 106655287: S-phase kinase-associated protein 1-like [K03094]
- 106655288: S-phase kinase-associated protein 1-like isoform X1 [K03094]
- 106655565: S-phase kinase-associated protein 1-like [K03094]
- 106655985: E3 ubiquitin ligase complex SCF subunit sconC-like [K03094]
- 106656073: S-phase kinase-associated protein 1-like [K03094]
- 106656153: S-phase kinase-associated protein 1-like [K03094]
- 106656340: S-phase kinase-associated protein 1-like [K03094]
- 106657892: S-phase kinase-associated protein 1-like [K03094]
- 111694590: S-phase kinase-associated protein 1-like [K03094]
- Roc1a (106652040): RING-box protein 1A [K03868; EC 2.3.2.32]
- 106648953: speckle-type POZ protein-like [K10523]
- 106653006: kelch repeat and BTB domain-containing protein 8-like [K10523]
- 106652996: speckle-type POZ protein B-like [K10523]
- 111694050: speckle-type POZ protein A-like [K10523]
- 106654587: speckle-type POZ protein A-like [K10523]
- 111694123: speckle-type POZ protein B-like [K10523]
- 111693292: speckle-type POZ protein A-like [K10523]
- 111693293: speckle-type POZ protein-like [K10523]
- 106659989: speckle-type POZ protein A-like [K10523]
- 111693702: protein roadkill-like [K10523]
- 111693582: protein roadkill-like [K10523]
- 111693365: protein maternal effect lethal 26-like [K10523]
- 111693366: protein maternal effect lethal 26-like [K10523]
- 111693369: protein roadkill-like [K10523]
- rdx (106651621): speckle-type POZ protein A isoform X1 [K10523]
- 106651774: speckle-type POZ protein B-like [K10523]
- 106651791: speckle-type POZ protein B-like [K10523]
- 106659495: speckle-type POZ protein-like [K10523]
- 106651926: speckle-type POZ protein A-like [K10523]
- 106659635: speckle-type POZ protein-like [K10523]
- 106659686: speckle-type POZ protein B-like [K10523]
- 106659687: speckle-type POZ protein A-like [K10523]
- 106659688: uncharacterized protein LOC106659688 [K10523]
- 106659689: speckle-type POZ protein-like [K10523]
- 106659722: speckle-type POZ protein A-like [K10523]
- 106659723: speckle-type POZ protein-like [K10523]
- 106659729: protein roadkill-like [K10523]
- 106659852: speckle-type POZ protein-like [K10523]
- 106659916: speckle-type POZ protein A-like [K10523]
- 106659933: speckle-type POZ protein-like [K10523]
- 106659998: speckle-type POZ protein-like [K10523]
- 106652347: TD and POZ domain-containing protein 5-like [K10523]
- 106652391: speckle-type POZ protein-like [K10523]
- 106652408: speckle-type POZ protein-like [K10523]
- 106652995: speckle-type POZ protein-like [K10523]
- 106653000: speckle-type POZ protein A-like [K10523]
- 106653002: protein roadkill-like isoform X1 [K10523]
- 106653003: protein maternal effect lethal 26-like [K10523]
- 106653004: kelch-like protein 13 [K10523]
- 106653110: speckle-type POZ protein B-like [K10523]
- 106653712: speckle-type POZ protein-like [K10523]
- 106654413: speckle-type POZ protein B-like [K10523]
- 106654443: speckle-type POZ protein A-like [K10523]
- 106654588: speckle-type POZ protein B-like [K10523]
- 106654943: speckle-type POZ protein-like A [K10523]
- 106655018: kelch-like protein 26 [K10523]
- 106655019: uncharacterized protein LOC106655019 [K10523]
- 106655782: speckle-type POZ protein-like [K10523]
- 106655796: TD and POZ domain-containing protein 4-like [K10523]
- 106655849: protein roadkill-like [K10523]
- 106655858: BTB/POZ domain-containing protein At3g56230-like [K10523]
- 106656131: speckle-type POZ protein B-like [K10523]
- 106656440: speckle-type POZ protein-like [K10523]
- 106656599: TD and POZ domain-containing protein 4-like [K10523]
- 106657077: speckle-type POZ protein B-like [K10523]
- 106650061: speckle-type POZ protein-like [K10523]
- 106657635: speckle-type POZ protein A-like [K10523]
- 106650703: speckle-type POZ protein B-like [K10523]
- 106658117: speckle-type POZ protein-like [K10523]
- 106650885: TD and POZ domain-containing protein 5-like [K10523]
- 106651238: speckle-type POZ protein-like [K10523]
- 111694472: speckle-type POZ protein-like [K10523]
- 111694480: speckle-type POZ protein B-like [K10523]
- 111694629: protein roadkill-like [K10523]
- 111694635: speckle-type POZ protein A-like [K10523]
- 106651299: protein decapentaplegic-like [K04662]
- 106658288: homeobox protein engrailed-1-B-like [K09319]
- 106658289: homeobox protein engrailed-1a-like [K09319]
- rasp (106657648): protein-cysteine N-palmitoyltransferase Rasp isoform X1 [K24678; EC 2.3.1.-]
- 106655624: protein dispatched [K24680]
- 106647995: interference hedgehog-like [K20245]
- Smurf (106654564): E3 ubiquitin-protein ligase SMURF2 isoform X1 [K04678; EC 2.3.2.26]
- Gprk2 (106660598): G protein-coupled receptor kinase 5 [K08291; EC 2.7.11.16]
- Cul3 (106651833): cullin-3 [K03869]

The pathway described above: Hedgehog signaling pathway - fly - Trichogramma pretiosum
KEGG pathway tpre04341
Class: Environmental Information Processing > Signal transduction
